Dopamine biosynthesis in Machaerirhynchus nigripectus

Class: Catecholamine biosynthesis. Proteins placed by automatic annotation (unreviewed entries).

Other members. Genes: Th_0 (MACNIG_R05231, A0A7K6IXA8)
